Organism: Flavobacterium beibuense F44-8. Proteins placed by automatic annotation (unreviewed entries).

Other members. Genes: Q763_00800 (A0A0A2LVC7)

Pathway: dimethylallyl diphosphate biosynthesis (isoprenoid biosynthesis) in Flavobacterium beibuense F44-8.
